Steroid biosynthesis - Hyaena hyaena (striped hyena)
KEGG pathway hhv00100
Organism: Hyaena hyaena (striped hyena) (Eukaryotes > Animals > Mammals > Carnivora)
Genes are placed on KEGG's reference pathway by orthology. The organism may not use every step.
Class: Metabolism > Lipid metabolism

Cholesterol biosynthesis, FPP => cholesterol (module M00101, complete in this genome):
1) trans,trans-Farnesyl diphosphate => Presqualene diphosphate. 2 trans,trans-Farnesyl diphosphate <=> Diphosphate + Presqualene diphosphate (R00702, EC 2.5.1.21). Catalysed by farnesyl-diphosphate farnesyltransferase: FDFT1 (120222042).
2) Presqualene diphosphate => Squalene. Presqualene diphosphate + NADPH + H+ <=> Diphosphate + Squalene + NADP+ (R02872, EC 2.5.1.21). Catalysed by farnesyl-diphosphate farnesyltransferase: FDFT1.
3) Squalene => (S)-2,3-Epoxysqualene. Squalene + Oxygen + [Reduced NADPH---hemoprotein reductase] <=> (S)-2,3-Epoxysqualene + [Oxidized NADPH---hemoprotein reductase] + H2O (R02874, EC 1.14.14.17). Catalysed by squalene monooxygenase: SQLE (120231766).
4) (S)-2,3-Epoxysqualene <=> Lanosterol (R03199, EC 5.4.99.7). Catalysed by lanosterol synthase: LSS (120223916).
5) Lanosterol => 4,4-Dimethyl-5alpha-cholesta-8,14,24-trien-3beta-ol. Lanosterol + 3 [Reduced NADPH---hemoprotein reductase] + 3 Oxygen <=> 4,4-Dimethyl-5alpha-cholesta-8,14,24-trien-3beta-ol + Formate + 3 [Oxidized NADPH---hemoprotein reductase] + 4 H2O (R05640, EC 1.14.14.154). Catalysed by sterol 14alpha-demethylase: 120224629.
6) 4,4-Dimethyl-5alpha-cholesta-8,14,24-trien-3beta-ol => 14-Demethyllanosterol. 14-Demethyllanosterol + NADP+ <=> 4,4-Dimethyl-5alpha-cholesta-8,14,24-trien-3beta-ol + NADPH + H+ (R05639, EC 1.3.1.70). Catalysed by Delta14-sterol reductase: TM7SF2 (120240119); Delta14-sterol reductase (lamin-B receptor): LBR (120234125).
7) 14-Demethyllanosterol => 4alpha-Methylzymosterol-4-carboxylate. 14-Demethyllanosterol + 6 Ferrocytochrome b5 + 3 Oxygen + 6 H+ <=> 4alpha-Methylzymosterol-4-carboxylate + 6 Ferricytochrome b5 + 4 H2O (R07509, EC 1.14.18.9). Catalysed by methylsterol monooxygenase: MSMO1 (120243724).
8) 4alpha-Methylzymosterol-4-carboxylate => 3-Keto-4-methylzymosterol. 4alpha-Methylzymosterol-4-carboxylate + NADP+ <=> 3-Keto-4-methylzymosterol + NADPH + H+ + CO2 (R07494, EC 1.1.1.170). Catalysed by sterol-4alpha-carboxylate 3-dehydrogenase (decarboxylating): NSDHL (120222745).
9) 3-Keto-4-methylzymosterol => 4alpha-Methylzymosterol. 3-Keto-4-methylzymosterol + NADPH + H+ <=> 4alpha-Methylzymosterol + NADP+ (R07495, EC 1.1.1.270). Catalysed by 17beta-estradiol 17-dehydrogenase / 3beta-hydroxysteroid 3-dehydrogenase: HSD17B7 (120241069).
10) 4alpha-Methylzymosterol => 4alpha-Carboxy-5alpha-cholesta-8,24-dien-3beta-ol. 4alpha-Methylzymosterol + 6 Ferrocytochrome b5 + 3 Oxygen + 6 H+ <=> 4alpha-Carboxy-5alpha-cholesta-8,24-dien-3beta-ol + 6 Ferricytochrome b5 + 4 H2O (R12403, EC 1.14.18.9). Catalysed by methylsterol monooxygenase: MSMO1.
11) 4alpha-Carboxy-5alpha-cholesta-8,24-dien-3beta-ol => Zymosterone. 4alpha-Carboxy-5alpha-cholesta-8,24-dien-3beta-ol + NADP+ <=> Zymosterone + NADPH + H+ + CO2 (R12404, EC 1.1.1.170). Catalysed by sterol-4alpha-carboxylate 3-dehydrogenase (decarboxylating): NSDHL.
12) Zymosterone => Zymosterol. Zymosterone + NADPH + H+ <=> Zymosterol + NADP+ (R12405, EC 1.1.1.270). Catalysed by 17beta-estradiol 17-dehydrogenase / 3beta-hydroxysteroid 3-dehydrogenase: HSD17B7.
13) Zymosterol <=> 5alpha-Cholest-8-en-3beta-ol. Zymosterol + NADPH + H+ <=> 5alpha-Cholest-8-en-3beta-ol + NADP+ (R07498, EC 1.3.1.72). Catalysed by Delta24-sterol reductase: DHCR24 (120236003).
14) 5alpha-Cholest-8-en-3beta-ol => Lathosterol. Lathosterol <=> 5alpha-Cholest-8-en-3beta-ol (R03353, EC 5.3.3.5). Catalysed by cholestenol Delta-isomerase: EBP (120221015).
15) Lathosterol => 7-Dehydrocholesterol. Lathosterol + 2 Ferrocytochrome b5 + Oxygen + 2 H+ <=> 7-Dehydrocholesterol + 2 Ferricytochrome b5 + 2 H2O (R07215, EC 1.14.19.20). Catalysed by Delta7-sterol 5-desaturase: SC5D (120229652).
16) 7-Dehydrocholesterol => Cholesterol. Cholesterol + NAD+ <=> 7-Dehydrocholesterol + NADH + H+ (R01451, EC 1.3.1.21). Catalysed by 7-dehydrocholesterol reductase: DHCR7 (120233856). Alternatively: Cholesterol + NADP+ <=> 7-Dehydrocholesterol + NADPH + H+ (R01456, EC 1.3.1.21). Catalysed by 7-dehydrocholesterol reductase: DHCR7.

Cholecalciferol biosynthesis (module M00103, complete in this genome):
1) 7-Dehydrocholesterol => Vitamin D3. 7-Dehydrocholesterol + hn <=> Vitamin D3 (R03311). Non-enzymatic.
2) Vitamin D3 => Calcidiol. Calcidiol + [Oxidized NADPH---hemoprotein reductase] + H2O <=> Vitamin D3 + [Reduced NADPH---hemoprotein reductase] + Oxygen (R03611, EC 1.14.14.24). Catalysed by vitamin D 25-hydroxylase: 120244981.
3) Calcidiol => Calcitriol. Calcidiol + 2 Reduced adrenal ferredoxin + 2 H+ + Oxygen <=> Calcitriol + Oxidized adrenal ferredoxin + H2O (R03610, EC 1.14.15.18). Catalysed by calcidiol 1-monooxygenase (25-hydroxyvitamin D3 1alpha-hydroxylase): 120248015.

Further reactions:
  Obtusifoliol => 4alpha-Methyl-5alpha-ergosta-8,14,24(28)-trien-3beta-ol. Obtusifoliol + 3 [Reduced NADPH---hemoprotein reductase] + 3 Oxygen <=> 4alpha-Methyl-5alpha-ergosta-8,14,24(28)-trien-3beta-ol + Formate + 3 [Oxidized NADPH---hemoprotein reductase] + 4 H2O (R05731, EC 1.14.14.154). Catalysed by sterol 14alpha-demethylase: 120224629.
  4alpha-Methyl-5alpha-ergosta-8,14,24(28)-trien-3beta-ol => 4alpha-Methylfecosterol. 4alpha-Methyl-5alpha-ergosta-8,14,24(28)-trien-3beta-ol + NADPH + H+ <=> 4alpha-Methylfecosterol + NADP+ (R07483, EC 1.3.1.70). Catalysed by Delta14-sterol reductase: TM7SF2.
  4alpha-Methylfecosterol <=> 24-Methylenelophenol (R07484, EC 5.3.3.5). Catalysed by cholestenol Delta-isomerase: EBP.
  Delta7-Avenasterol => 5-Dehydroavenasterol. Delta7-Avenasterol + 2 Ferrocytochrome b5 + Oxygen + 2 H+ <=> 5-Dehydroavenasterol + 2 Ferricytochrome b5 + 2 H2O (R07486, EC 1.14.19.20). Catalysed by Delta7-sterol 5-desaturase: SC5D.
  5-Dehydroavenasterol <=> Isofucosterol (R07487, EC 1.3.1.21). Catalysed by 7-dehydrocholesterol reductase: DHCR7.
  Isofucosterol => beta-Sitosterol. Isofucosterol + NADPH + H+ <=> beta-Sitosterol + NADP+ (R07488, EC 1.3.1.-). Catalysed by Delta24-sterol reductase: DHCR24.
  Episterol => 5-Dehydroepisterol. Episterol + 2 Ferrocytochrome b5 + Oxygen + 2 H+ <=> 5-Dehydroepisterol + 2 Ferricytochrome b5 + 2 H2O (R07491, EC 1.14.19.20). Catalysed by Delta7-sterol 5-desaturase: SC5D.
  5-Dehydroepisterol <=> 24-Methylenecholesterol (R07492, EC 1.3.1.21). Catalysed by 7-dehydrocholesterol reductase: DHCR7.
  24-Methylenecholesterol => Campesterol. 24-Methylenecholesterol + NADPH + H+ <=> Campesterol + NADP+ (R07493, EC 1.3.1.-). Catalysed by Delta24-sterol reductase: DHCR24.
  Episterol => 5,7,24(28)-Ergostatrienol. Episterol + 2 Ferrocytochrome b5 + Oxygen + 2 H+ <=> 5,7,24(28)-Ergostatrienol + 2 Ferricytochrome b5 + 2 H2O (R07505). Catalysed by Delta7-sterol 5-desaturase: SC5D.
  24-Methylenecholesterol => 24-epi-Campesterol. 24-Methylenecholesterol + NADPH + H+ <=> 24-epi-Campesterol + NADP+ (R11096, EC 1.3.1.-). Catalysed by Delta24-sterol reductase: DHCR24.
  Lanosterol <=> 24,25-Dihydrolanosterol. Lanosterol + NADPH + H+ <=> 24,25-Dihydrolanosterol + NADP+ (R03689, EC 1.3.1.72). Catalysed by Delta24-sterol reductase: DHCR24.
  Lanosterol => 4,4-Dimethyl-5alpha-cholesta-8,14,24-trien-3beta-ol. Lanosterol + 6 Reduced ferredoxin + 6 H+ + 3 Oxygen <=> 4,4-Dimethyl-5alpha-cholesta-8,14,24-trien-3beta-ol + Formate + 6 Oxidized ferredoxin + 4 H2O (R12323, EC 1.14.15.36). Catalysed by sterol 14alpha-demethylase: 120224629.
  14-Demethyllanosterol <=> 4,4-Dimethyl-5alpha-cholesta-8-en-3beta-ol. 14-Demethyllanosterol + NADPH + H+ <=> 4,4-Dimethyl-5alpha-cholesta-8-en-3beta-ol + NADP+ (R07499, EC 1.3.1.72). Catalysed by Delta24-sterol reductase: DHCR24.
  Zymosterol <=> 5alpha-Cholesta-7,24-dien-3beta-ol (R04804, EC 5.3.3.5). Catalysed by cholestenol Delta-isomerase: EBP.
  7-Dehydrodesmosterol <=> 7-Dehydrocholesterol. 7-Dehydrodesmosterol + NADPH + H+ <=> 7-Dehydrocholesterol + NADP+ (R07507, EC 1.3.1.72). Catalysed by Delta24-sterol reductase: DHCR24.
  Lathosterol <=> 5alpha-Cholesta-7,24-dien-3beta-ol. Lathosterol + NADP+ <=> 5alpha-Cholesta-7,24-dien-3beta-ol + NADPH + H+ (R05703, EC 1.3.1.72). Catalysed by Delta24-sterol reductase: DHCR24.
  Cholesterol <=> Desmosterol. Cholesterol + NADP+ <=> Desmosterol + H+ + NADPH (R01457, EC 1.3.1.72). Catalysed by Delta24-sterol reductase: DHCR24.
  Cholesterol <=> Cholesterol ester. Acyl-CoA + Cholesterol <=> CoA + Cholesterol ester (R01461, EC 2.3.1.26). Catalysed by sterol O-acyltransferase: SOAT2 (120247273), SOAT1 (120247467).
  Cholesterol ester => Cholesterol. Cholesterol ester + H2O <=> Cholesterol + Fatty acid (R01462, EC 3.1.1.13). Catalysed by lysosomal acid lipase/cholesteryl ester hydrolase: LIPA (120223788); bile salt-stimulated lipase: CEL (120230164).
  Calcidiol => Secalciferol. Calcidiol + 2 Reduced adrenal ferredoxin + 2 H+ + Oxygen <=> Secalciferol + 2 Oxidized adrenal ferredoxin + H2O (R09516, EC 1.14.15.16). Catalysed by vitamin D3 24-hydroxylase: 120230459.
  Calcitriol => Calcitetrol. Calcitriol + 2 Reduced adrenal ferredoxin + 2 H+ + Oxygen <=> Calcitetrol + 2 Oxidized adrenal ferredoxin + H2O (R09515, EC 1.14.15.16). Catalysed by vitamin D3 24-hydroxylase: 120230459.

Modules complete in this genome:
  Cholecalciferol biosynthesis (M00103)
  Cholesterol biosynthesis, FPP => cholesterol (M00101)
